Chorismate biosynthesis in Terribacillus aidingensis

Class: Metabolic intermediate biosynthesis. Proteins placed by automatic annotation (unreviewed entries).

Sub-pathway: chorismate from D-erythrose 4-phosphate and phosphoenolpyruvate
Step 2 of 7: 3-dehydroquinate synthase (EC 4.2.3.4). Genes: aroB (SAMN05421503_1703, A0A285NLL7)
  7-phospho-2-dehydro-3-deoxy-D-arabino-heptonate = 3-dehydroquinate + phosphate [RHEA:21968]
Step 3 of 7: 3-dehydroquinate dehydratase (EC 4.2.1.10). Genes: aroQ (SAMN05421503_1847, A0A285NSU0)
  3-dehydroquinate = 3-dehydroshikimate + H2O [RHEA:21096]
Step 4 of 7: shikimate dehydrogenase (NADP(+)) (EC 1.1.1.25). Genes: aroE (SAMN05421503_0790, A0A285N7H0)
  shikimate + NADP(+) = 3-dehydroshikimate + NADPH + H(+) [RHEA:17737]
Step 4 of 7: shikimate dehydrogenase (NADP(+)) (EC 1.1.1.25); quinate/shikimate dehydrogenase [NAD(P)(+)] (EC 1.1.1.282); quinate/shikimate dehydrogenase (NAD(+)) (EC 1.1.1.24). Genes: aroE (SAMN05421503_1953, A0A285NNM7)
  shikimate + NADP(+) = 3-dehydroshikimate + NADPH + H(+) [RHEA:17737]
  L-quinate + NAD(+) = 3-dehydroquinate + NADH + H(+) [RHEA:22364]
  shikimate + NAD(+) = 3-dehydroshikimate + NADH + H(+) [RHEA:17741]
Step 5 of 7: shikimate kinase (EC 2.7.1.71). Genes: aroK (SAMN05421503_3131, A0A285P5T5)
  shikimate + ATP = 3-phosphoshikimate + ADP + H(+) [RHEA:13121]
Step 6 of 7: 3-phosphoshikimate 1-carboxyvinyltransferase (EC 2.5.1.19). Genes: aroA (SAMN05421503_1699, A0A285NRT6)
  3-phosphoshikimate + phosphoenolpyruvate = 5-O-(1-carboxyvinyl)-3-phosphoshikimate + phosphate [RHEA:21256]
Step 7 of 7: chorismate synthase (EC 4.2.3.5). Genes: aroC (SAMN05421503_1704, A0A285NRU7)
  5-O-(1-carboxyvinyl)-3-phosphoshikimate = chorismate + phosphate [RHEA:21020]
